Organism: Thellungiella parvula
Source: PlantRegMap
Method: promoter scan with the factor's binding motif, no further support

Genes with the motif in their promoter (124):
Tp1g01250, Tp1g01940, Tp1g04090, Tp1g04260, Tp1g04380, Tp1g05480, Tp1g08260, Tp1g08730, Tp1g09940, Tp1g12610, Tp1g16720, Tp1g18770, Tp1g18780, Tp1g21020, Tp1g22660, Tp1g24950, Tp1g26240, Tp1g27620, Tp1g27970, Tp1g32720, Tp1g37700, Tp2g00610, Tp2g04020, Tp2g04400, Tp2g05460,
Tp2g05600, Tp2g05940, Tp2g08380, Tp2g08420, Tp2g08500, Tp2g09350, Tp2g10840, Tp2g13930, Tp2g16580, Tp2g16850, Tp2g17870, Tp2g22060, Tp2g22850, Tp2g24710, Tp2g27170, Tp2g27290, Tp2g30400, Tp3g00100, Tp3g08310, Tp3g08990, Tp3g09560, Tp3g10440, Tp3g12820, Tp3g13190, Tp3g14270,
Tp3g16870, Tp3g17320, Tp3g19180, Tp3g23340, Tp3g24060, Tp3g33050, Tp3g33060, Tp4g05030, Tp4g05930, Tp4g08910, Tp4g10370, Tp4g11670, Tp4g12710, Tp4g16550, Tp4g17610, Tp4g18530, Tp4g21400, Tp4g22190, Tp4g23600, Tp4g24870, Tp4g25010, Tp4g25680, Tp5g05240, Tp5g05250, Tp5g05650,
Tp5g05870, Tp5g07240, Tp5g07460, Tp5g14530, Tp5g14930, Tp5g18280, Tp5g21750, Tp5g22650, Tp5g24380, Tp5g25370, Tp5g26310, Tp5g27770, Tp5g30450, Tp5g35070, Tp6g01340, Tp6g03090, Tp6g03650, Tp6g05510, Tp6g07440, Tp6g12360, Tp6g13450, Tp6g17400, Tp6g19260, Tp6g20250, Tp6g22500,
Tp6g26290, Tp6g29860, Tp6g30840, Tp6g34860, Tp6g36140, Tp6g37510, Tp6g38760, Tp6g38810, Tp7g00520, Tp7g01340, Tp7g10910, Tp7g12720, Tp7g18320, Tp7g20810, Tp7g21730, Tp7g22230, Tp7g23870, Tp7g25380, Tp7g29910, Tp7g30740, Tp7g32220, Tp7g32230, Tp7g36080, Tp7g37430

Regulon: Tp2g25550 targets
